Organism: Chara braunii
Source: MapMan bin assignment (PLAZA 5.0)

Plastocyanin copper-protein (1):
CBR_g18572

MapMan bin: Photosynthesis > photophosphorylation > Cytb6/f to PS-I electron carriers
Identifier: 1.1.3
Parent bin: Photosynthesis > photophosphorylation
Child terms with annotated genes: Photosynthesis > photophosphorylation > Cytb6/f to PS-I electron carriers > plastocyanin copper-protein (PetE) (1)
